DTDP-L-rhamnose biosynthesis in Desulfocapsa sulfexigens DSM 10523

Class: Carbohydrate biosynthesis. Proteins placed by automatic annotation (unreviewed entries).

Member: dTDP-4-dehydrorhamnose 3,5-epimerase (EC 5.1.3.13). Genes: UWK_03420 (M1PED6)
  dTDP-4-dehydro-6-deoxy-alpha-D-glucose = dTDP-4-dehydro-beta-L-rhamnose [RHEA:16969]
Member: dTDP-4-dehydrorhamnose reductase (EC 1.1.1.133). Genes: UWK_01766 (M1NF68)
  dTDP-beta-L-rhamnose + NADP(+) = dTDP-4-dehydro-beta-L-rhamnose + NADPH + H(+) [RHEA:21796]
